3-deoxy-D-manno-octulosonate biosynthesis in Chryseobacterium takakiae

Class: Carbohydrate biosynthesis. Proteins placed by automatic annotation (unreviewed entries).

Sub-pathway: 3-deoxy-D-manno-octulosonate from D-ribulose 5-phosphate
Step 2 of 3: 3-deoxy-8-phosphooctulonate synthase (EC 2.5.1.55). Genes: SAMN05444408_101248 (A0A1M4T7L7)
  D-arabinose 5-phosphate + phosphoenolpyruvate + H2O = 3-deoxy-alpha-D-manno-2-octulosonate-8-phosphate + phosphate [RHEA:14053]
